Carbohydrate-active enzymes of one genome, by CAZy family (locus or protein name [GenBank protein]).
Glycoside Hydrolases (GH) in 1 proteins; GlycosylTransferases (GT) in 8 proteins; Carbohydrate Esterases (CE) in 2 proteins; Carbohydrate-Binding Modules (CBM) in 1 proteins

GH23
  M9408_00285 [URJ33056.1]
GT9
  M9408_01430 (WaaC) [URJ33246.1]
  M9408_01425 (WaaF) [URJ33245.1]
GT19
  M9408_03030 (LpxB) [URJ33312.1]
GT28
  M9408_02290 (MurG) [URJ32835.1]
GT30
  M9408_01435 (WaaA) [URJ33247.1]
GT51
  M9408_02360 (MrcB) [URJ32847.1]
GT119
  M9408_03155 (RodA) [URJ32982.1]
  M9408_02285 (FtsW) [URJ32834.1]
CE9
  M9408_03225 (NagA) [URJ32993.1]
CE11
  M9408_02315 (LpxC) [URJ32838.1]
CBM50
  M9408_02430 [URJ32861.1]

Name of this entry: Candidatus Blochmannia vicinus (nom. nud.) C-005.